N(7)-methylguanine-tRNA biosynthesis in Celeribacter ethanolicus

Class: tRNA modification. Proteins placed by automatic annotation (unreviewed entries).

Member: tRNA (guanine(46)-N(7))-methyltransferase (EC 2.1.1.33). Genes: trmB (CEW89_16850, A0A291GFZ4)
  guanosine(46) in tRNA + S-adenosyl-L-methionine = N(7)-methylguanosine(46) in tRNA + S-adenosyl-L-homocysteine [RHEA:42708]
